phenylpropanoid biosynthesis, initial reactions

Organism: Musa acuminata
Source: BananaCyc enzyme list, placed on PMN pathways by enzyme name (computationally predicted pathway/genome database)

Reaction steps:
1. L-phenylalanine => trans-cinnamate + ammonium (EC 4.3.1.25, 4.3.1.24; PHENYLALANINE-AMMONIA-LYASE-RXN)
   enzyme: phenylalanine ammonia-lyase, encoded by MA01_G04420, MA05_G20900, MA11_G14940, MA11_G21180, MA02_G00760, MA08_G14940, MA09_G15390, MA05_G03720
2. H+ + trans-cinnamate + dioxygen + NADPH => H2O + NADP+ + 4-coumarate (EC 1.14.13.11; TRANS-CINNAMATE-4-MONOOXYGENASE-RXN)
   enzyme: cinnamate 4-hydroxylase, encoded by MA10_G13130, MA06_G10250, MA06_G34100, MA07_G19640, MA03_G05380, MA03_G05390, MA03_G05400, MA09_G04770, MA09_G13580

Genes (17): MA01_G04420, MA05_G20900, MA11_G14940, MA11_G21180, MA02_G00760, MA08_G14940, MA09_G15390, MA05_G03720, MA10_G13130, MA06_G10250, MA06_G34100, MA07_G19640, MA03_G05380, MA03_G05390, MA03_G05400, MA09_G04770, MA09_G13580

Identifier: PWY1F-467
Pathway class: Cinnamate Biosynthesis
Part of: superpathway of scopolin and esculin biosynthesis
Linked pathways: 4-coumarate -> free phenylpropanoid acid biosynthesis -> phenylpropanoid biosynthesis -> flavonoid biosynthesis
Evidence in the reference record: experimental
References: PMID 15276452, 9449848, 9235908

Summary (from the reference record of this pathway):
The enzyme catalyzing the reaction from phenylalanin to trans-cinnamate, i.e. phenylalanine ammonia-lyase (PAL) has been characterized in Arabidopsis thaliana [PMID 15276452]. The next step is catalyzed by a cytochrome P450 dependent monooxygenase, i.e. cinnamate-4-hydroxylase that has been found together with its corresponding reductase in Arabidopsis. Its molecular function has been confirmed as recombinant proteins in yeast [PMID 9449848] [PMID 9235908]. Coumarate is a branching compound that gives rise to a variety of secondary compounds such as flavonoids, stilbenes and lignin.
